Purine salvage in Pseudocnuella soli 17J28-1

Genome GCF_004347775.1 (Bacteroidota); 2 of 5 orthologous groups present.

- XapA, Purine nucleoside phosphorylase (COG0005; EC 2.4.2.1): EPD17_RS17365 (WP_132055804.1, 272 aa)
- HptA, Hypoxanthine-guanine phosphoribosyltransferase (COG0634; EC 2.4.2.8): EPD17_RS18640 (WP_114235390.1, 179 aa)
Not found in this genome: DeoD (COG0813), Apt (COG0503), Hpt1 (COG2236)
